Organism: Tannerella sp. oral taxon BU063 isolate Cell 6/7/9. Proteins placed by automatic annotation (unreviewed entries).

Sub-pathway: UDP from UMP (UMPK route)
Step 1 of 1: UMP kinase (EC 2.7.4.22). Genes: pyrH (T231_14400, W2CNQ2)
  UMP + ATP = UDP + ADP [RHEA:24400]

Sub-pathway: CTP from UDP
Step 2 of 2: CTP synthase (glutamine hydrolyzing) (EC 6.3.4.2). Genes: pyrG (T231_09365, W2CQG5)
  UTP + L-glutamine + ATP + H2O = CTP + L-glutamate + ADP + phosphate + 2 H(+) [RHEA:26426]
  UTP + NH4(+) + ATP = CTP + ADP + phosphate + 2 H(+) [RHEA:16597]
  L-glutamine + H2O = L-glutamate + NH4(+) [RHEA:15889]

Pathway: CTP biosynthesis via de novo pathway (pyrimidine metabolism) in Tannerella sp. oral taxon BU063 isolate Cell 6/7/9.
